# Glycosaminoglycan biosynthesis - heparan sulfate / heparin - Montipora foliosa
KEGG pathway mfoo00534
Organism: Montipora foliosa (Eukaryotes > Animals > other Eumetazoa > Cnidarians)
The steps and any description are KEGG's general ones. This genome's genes are matched to them by orthology.
Only part of this genome's gene assignments is listed here.
Class: Metabolism > Glycan biosynthesis and metabolism

Glycosaminoglycan biosynthesis, heparan sulfate backbone (module M00059, complete in this genome)
(1) (Gal)2 (GlcA)1 (Xyl)1 (Ser)1 => (Gal)2 (GlcA)1 (GlcNAc)1 (Xyl)1 (Ser)1. UDP-N-acetyl-D-glucosamine + G00157 <=> UDP + G00162 (R05930, EC 2.4.1.223). Catalysed by alpha-1,4-N-acetylglucosaminyltransferase EXTL3: 138003819.
(2) (Gal)2 (GlcA)1 (GlcNAc)1 (Xyl)1 (Ser)1 => (Gal)2 (GlcA)2 (GlcNAc)1 (Xyl)1 (Ser)1. UDP-D-glucuronate + G00162 <=> UDP + G00163 (R05935, EC 2.4.1.225). Catalysed by glucuronyl/N-acetylglucosaminyl transferase EXT1: 138004449; glucuronyl/N-acetylglucosaminyl transferase EXT2: 138007574.
(3) (Gal)2 (GlcA)2 (GlcNAc)1 (Xyl)1 (Ser)1 => (Gal)2 (GlcA)2 (GlcNAc)2 (Xyl)1 (Ser)1. UDP-N-acetyl-D-glucosamine + G00163 <=> UDP + G00164 (R05936, EC 2.4.1.224). Catalysed by alpha-1,4-N-acetylglucosaminyltransferase EXTL3: 138003819.

Glycosaminoglycan biosynthesis, linkage tetrasaccharide (module M00057, partly present)
(1) [Protein]-L-serine => (Xyl)1 (Ser)1. UDP-D-xylose + [Protein]-L-serine <=> UDP + G00154 (R05925, EC 2.4.2.26). Catalysed by protein xylosyltransferase: 137970892.
(2) (Xyl)1 (Ser)1 => (Gal)1 (Xyl)1 (Ser)1. UDP-D-galactose + G00154 <=> UDP + G00155 (R05926, EC 2.4.1.133). Catalysed by xylosylprotein 4-beta-galactosyltransferase: 138007172.
(3) (Gal)1 (Xyl)1 (Ser)1 => (Gal)2 (Xyl)1 (Ser)1. Reaction R05927.
(4) (Gal)2 (Xyl)1 (Ser)1 => (Gal)2 (GlcA)1 (Xyl)1 (Ser)1. UDP-D-glucuronate + G00156 <=> UDP + G00157 (R05928, EC 2.4.1.135). Catalysed by galactosylgalactosylxylosylprotein 3-beta-glucuronosyltransferase 3: 138006695.

Further reactions
* G00164 + UDP-D-glucuronate <=> G00165 + UDP (R10138, EC 2.4.1.225). Catalysed by glucuronyl/N-acetylglucosaminyl transferase EXT1: 138004449; glucuronyl/N-acetylglucosaminyl transferase EXT2: 138007574.
* G00165 + UDP-N-acetyl-D-glucosamine <=> G13062 + UDP (R10139, EC 2.4.1.224). Catalysed by glucuronyl/N-acetylglucosaminyl transferase EXT1: 138004449; glucuronyl/N-acetylglucosaminyl transferase EXT2: 138007574.

Other genes on the map
* 137997282: heparosan-N-sulfate-glucuronate 5-epimerase [K01793; EC 5.1.3.17]
* 137993752: heparan sulfate 2-O-sulfotransferase HS2ST1 [K02513; EC 2.8.2.-]
* 137986617: heparan sulfate 6-O-sulfotransferase HS6ST1 [K02514; EC 2.8.2.-]
* 137967734: [heparan sulfate]-glucosamine 3-sulfotransferase 2 [K07808; EC 2.8.2.29]

Modules complete in this genome
* Glycosaminoglycan biosynthesis, heparan sulfate backbone (M00059)
